Fatty acid beta-oxidation in Phytohabitans suffuscus

Class: Lipid metabolism. Proteins placed by automatic annotation (unreviewed entries).

Member: 3-hydroxyacyl-CoA dehydrogenase (EC 1.1.1.35). Genes: Psuf_001520 (A0A6F8Y9Y3), Psuf_051980 (A0A6F8YNY7)
  a (3S)-3-hydroxyacyl-CoA + NAD(+) = a 3-oxoacyl-CoA + NADH + H(+) [RHEA:22432]
